A KEGG organism pathway
Organism: Nitrosomonas eutropha (Prokaryotes > Bacteria > Betaproteobacteria > Nitrosomonas)
Genes are placed on KEGG's reference pathway by orthology. The organism may not use every step.

[Reactions]
Trinitrotoluene => 4-Hydroxylamino-2,6-dinitrotoluene. Trinitrotoluene + 2 NADPH + 2 H+ <=> 4-Hydroxylamino-2,6-dinitrotoluene + 2 NADP+ + H2O (R08014, EC 1.-.-.-). Catalysed by N-ethylmaleimide reductase: Neut_2182.
Trinitrotoluene => 4-Hydroxylamino-2,6-dinitrotoluene. Trinitrotoluene + 2 NADH + 2 H+ <=> 4-Hydroxylamino-2,6-dinitrotoluene + 2 NAD+ + H2O (R08017, EC 1.-.-.-). Catalysed by N-ethylmaleimide reductase: Neut_2182.
Trinitrotoluene => 2-Hydroxylamino-4,6-dinitrotoluene. Trinitrotoluene + 2 NADH + 2 H+ <=> 2-Hydroxylamino-4,6-dinitrotoluene + 2 NAD+ + H2O (R08042, EC 1.-.-.-). Catalysed by N-ethylmaleimide reductase: Neut_2182.

This pathway is Nitrotoluene degradation - Nitrosomonas eutropha.
KEGG pathway net00633
Class: Metabolism > Xenobiotics biodegradation and metabolism
